Chorismate biosynthesis in Gallaecimonas pentaromativorans

Class: Metabolic intermediate biosynthesis. Proteins placed by automatic annotation (unreviewed entries).

Sub-pathway: chorismate from D-erythrose 4-phosphate and phosphoenolpyruvate
Step 1 of 7: 3-deoxy-7-phosphoheptulonate synthase (EC 2.5.1.54). Genes: EDC28_108154 (A0A3N1PFW9), EDC28_104119 (A0A3N1PHC8)
  D-erythrose 4-phosphate + phosphoenolpyruvate + H2O = 7-phospho-2-dehydro-3-deoxy-D-arabino-heptonate + phosphate [RHEA:14717]
Step 2 of 7: 3-dehydroquinate synthase (EC 4.2.3.4). Genes: aroB (EDC28_10840, A0A3N1NWP4)
  7-phospho-2-dehydro-3-deoxy-D-arabino-heptonate = 3-dehydroquinate + phosphate [RHEA:21968]
Step 3 of 7: 3-dehydroquinate dehydratase (EC 4.2.1.10). Genes: aroQ (EDC28_10746, A0A3N1P6J9)
  3-dehydroquinate = 3-dehydroshikimate + H2O [RHEA:21096]
Step 4 of 7: shikimate dehydrogenase (NADP(+)) (EC 1.1.1.25). Genes: aroE (EDC28_1123, A0A3N1NSG3)
  shikimate + NADP(+) = 3-dehydroshikimate + NADPH + H(+) [RHEA:17737]
Step 5 of 7: shikimate kinase (EC 2.7.1.71). Genes: aroK (EDC28_10839, A0A3N1P742)
  shikimate + ATP = 3-phosphoshikimate + ADP + H(+) [RHEA:13121]
Step 6 of 7: 3-phosphoshikimate 1-carboxyvinyltransferase (EC 2.5.1.19). Genes: aroA (EDC28_10459, A0A3N1PJM2)
  3-phosphoshikimate + phosphoenolpyruvate = 5-O-(1-carboxyvinyl)-3-phosphoshikimate + phosphate [RHEA:21256]
Step 7 of 7: chorismate synthase (EC 4.2.3.5). Genes: aroC (EDC28_102267, A0A3N1PEK7)
  5-O-(1-carboxyvinyl)-3-phosphoshikimate = chorismate + phosphate [RHEA:21020]
